1-deoxy-D-xylulose 5-phosphate biosynthesis in Lysobacter defluvii IMMIB APB-9 = DSM 18482

Class: Metabolic intermediate biosynthesis. Proteins placed by automatic annotation (unreviewed entries).

Sub-pathway: 1-deoxy-D-xylulose 5-phosphate from D-glyceraldehyde 3-phosphate and pyruvate
Step 1 of 1: 1-deoxy-D-xylulose-5-phosphate synthase (EC 2.2.1.7). Genes: dxs (N791_14165, A0A0A0M6R8)
  D-glyceraldehyde 3-phosphate + pyruvate + H(+) = 1-deoxy-D-xylulose 5-phosphate + CO2 [RHEA:12605]
